Regulon: LOC103336318 targets
Species: Prunus mume
Database: PlantRegMap
Product: trihelix transcription factor DF1-like
Method: promoter motif matches that lie in conserved elements or pass the FunTFBS conservation filter

Targets with a functional binding site (FunTFBS) (11):
LOC103318998, LOC103319196, LOC103326356, LOC103326731, LOC103331934, LOC103333375, LOC103334010, LOC103334011, LOC103335706, LOC103337542, LOC103341503

Targets with a motif in a conserved element (37):
LOC107881341, LOC103333791, LOC103329936, LOC103327427, LOC103324748, LOC103338129, LOC103334951, LOC103320698, LOC103322069, LOC103321952, LOC103342703, LOC103341206, LOC103319556, LOC103324643, LOC103332605, LOC103328495, LOC103343835, LOC103333694, LOC103333046, LOC103333446, LOC103338029, LOC103322637, LOC103323648, LOC103321729, LOC103341592,
LOC103338666, LOC103324389, LOC103320737, LOC103341205, LOC103325344, LOC103341615, LOC103321755, LOC103337377, LOC103340529, LOC103329065, LOC103331724, ndhD
